MapMan bin: Protein biosynthesis > mRNA quality control > NMD Nonsense-Mediated Decay > effector protein (UPF1)
Species: Miscanthus sinensis
Database: MapMan bin assignment (PLAZA 5.0)
Identifier: 17.3.2.3
Parent bin: Protein biosynthesis > mRNA quality control > NMD Nonsense-Mediated Decay

Genes assigned to this bin (2):
- Misin03G270000
- Misin04G292400
